A KEGG organism pathway
Organism: Megasphaera stantonii (Prokaryotes > Bacteria > other Bacillota > Megasphaera)
Projected from a reference pathway through KEGG orthologs, so not all of it need apply to this organism.

## Genes
mfd (DKB62_00250): transcription-repair coupling factor [K03723; EC 5.6.2.4]
DKB62_02710: excinuclease ABC subunit UvrA [K03701]
DKB62_00135: excinuclease ABC subunit UvrA [K03701]
DKB62_02715: excinuclease ABC subunit UvrB [K03702]
DKB62_02705: excinuclease ABC subunit UvrC [K03703]
DKB62_11855: DNA helicase UvrD [K03657; EC 5.6.2.4]
pcrA (DKB62_00910): DNA helicase PcrA [K03657; EC 5.6.2.4]
DKB62_07010: ATP-dependent helicase [K03657; EC 5.6.2.4]
DKB62_02080: exonuclease [K03657; EC 5.6.2.4]
DKB62_00900: NAD-dependent DNA ligase LigA [K01972; EC 6.5.1.2]

Name of this pathway: Nucleotide excision repair - Megasphaera stantonii
KEGG pathway meg03420
Class: Genetic Information Processing > Replication and repair
